Lipoprotein biosynthesis (N-acyl transfer) in Halothiobacillus neapolitanus c2

Class: Protein modification. Proteins placed by automatic annotation (unreviewed entries).

Member: apolipoprotein N-acyltransferase (EC 2.3.1.269). Genes: lnt (Hneap_1180, D0KZZ3)
  N-terminal S-1,2-diacyl-sn-glyceryl-L-cysteinyl-[lipoprotein] + a glycerophospholipid = N-acyl-S-1,2-diacyl-sn-glyceryl-L-cysteinyl-[lipoprotein] + a 2-acyl-sn-glycero-3-phospholipid + H(+) [RHEA:48228]
